Organism: Halomicroarcula marina DT1, genome GCF_024218775.1 (Euryarchaeota); 11 of 12 orthologous groups of one pathway present.

- ArgA, N-acetylglutamate synthase (COG1246; EC 2.3.1.1): NJQ44_RS06480 (WP_254273866.1, 195 aa)
  L-glutamate + acetyl-CoA = N-acetyl-L-glutamate + CoA + H(+)
- ArgB, N-acetylglutamate kinase (COG0548; EC 2.7.2.8): NJQ44_RS00920 (WP_254272806.1, 279 aa)
  N-acetyl-L-glutamate + ATP = N-acetyl-L-glutamyl 5-phosphate + ADP
- ArgC, N-acetyl-gamma-glutamylphosphate reductase (COG0002; EC 1.2.1.38): NJQ44_RS00915 (WP_254272805.1, 345 aa)
  N-acetyl-L-glutamate 5-semialdehyde + phosphate + NADP(+) = N-acetyl-L-glutamyl 5-phosphate + NADPH + H(+)
- ArgD, Acetylornithine aminotransferase (COG0160; EC 2.6.1.11): NJQ44_RS10150 (WP_254271232.1, 438 aa)
  N(2)-acetyl-L-ornithine + 2-oxoglutarate = N-acetyl-L-glutamate 5-semialdehyde + L-glutamate
- ArgD, Acetylornithine aminotransferase (COG4992; EC 2.6.1.11;EC 2.6.1.17): NJQ44_RS00925 (WP_254272807.1, 375 aa)
  N(2)-acetyl-L-ornithine + 2-oxoglutarate = N-acetyl-L-glutamate 5-semialdehyde + L-glutamate; N-succinyl-(2S,6S)-2,6-diaminopimelate + 2-oxoglutarate = (S)-2-succinylamino-6-oxoheptanedioate + L-glutamate
- ArgE, Acetylornithine deacetylase (COG0624; EC 3.5.1.16): NJQ44_RS00930 (WP_254272808.1, 351 aa), NJQ44_RS03515 (WP_254273299.1, 415 aa), NJQ44_RS04100 (WP_254273412.1, 360 aa), NJQ44_RS06150 (WP_254273802.1, 385 aa)
  N(2)-acetyl-L-ornithine + H2O = L-ornithine + acetate
- CarA, Carbamoylphosphate synthase small subunit (COG0505; EC 6.3.5.5): NJQ44_RS14835 (WP_254272132.1, 348 aa)
  hydrogencarbonate + L-glutamine + 2 ATP + H2O = carbamoyl phosphate + L-glutamate + 2 ADP + phosphate + 2 H(+)
- CarB, Carbamoylphosphate synthase large subunit (COG0458; EC 6.3.5.5): NJQ44_RS14845 (WP_254272134.1, 1083 aa)
  hydrogencarbonate + L-glutamine + 2 ATP + H2O = carbamoyl phosphate + L-glutamate + 2 ADP + phosphate + 2 H(+)
- ArgF, Ornithine carbamoyltransferase (COG0078; EC 2.1.3.3): NJQ44_RS00935 (WP_254272809.1, 297 aa)
  carbamoyl phosphate + L-ornithine = L-citrulline + phosphate + H(+)
- ArgG, Argininosuccinate synthase (COG0137; EC 6.3.4.5): NJQ44_RS00895 (WP_254272801.1, 420 aa)
  L-citrulline + L-aspartate + ATP = 2-(N(omega)-L-arginino)succinate + AMP + diphosphate + H(+)
- ArgH, Argininosuccinate lyase (COG0165; EC 4.3.2.1): NJQ44_RS00900 (WP_254272802.1, 499 aa)
  2-(N(omega)-L-arginino)succinate = fumarate + L-arginine
Not found in this genome: ArgJ (COG1364)

Pathway or system: Arginine biosynthesis.
